Receptor: Pag.B07G001479.1.v3.1
Organism: Populus alba x Populus glandulosa

Ligands in cell-cell communication lists:
1. Pag.A01G004205.1.v3.1: listed by PlantPhoneDB; from orthologs
2. Pag.A01G004205.3.v3.1: listed by PlantPhoneDB; from orthologs
3. Pag.A01G004205.4.v3.1: listed by PlantPhoneDB; from orthologs
4. Pag.A19G001121.2.v3.1: listed by PlantPhoneDB; from orthologs
5. Pag.B01G003954.1.v3.1: listed by PlantPhoneDB; from orthologs
6. Pag.B01G003954.2.v3.1: listed by PlantPhoneDB; from orthologs
7. Pag.B01G003954.4.v3.1: listed by PlantPhoneDB; from orthologs
8. Pag.B12G000217.4.v3.1: listed by PlantPhoneDB; from orthologs
9. Pag.B17G000942.1.v3.1: listed by PlantPhoneDB; from orthologs
10. Pag.B17G000942.2.v3.1: listed by PlantPhoneDB; from orthologs
11. Pag.B19G001264.2.v3.1: listed by PlantPhoneDB; from orthologs